# RNA biosynthesis > transcriptional regulation > GRF-GIF transcription factor complex > cofactor component GIF

Organism: Lactuca sativa
Source: MapMan bin assignment (PLAZA 5.0)

Genes assigned to this bin (5):
- Lsat_1_v5_gn_9_50160
- Lsat_1_v5_gn_8_24961
- Lsat_1_v5_gn_7_36161
- Lsat_1_v5_gn_9_9381
- Lsat_1_v5_gn_2_107500

Identifier: 15.5.50.2
Parent bin: RNA biosynthesis > transcriptional regulation > GRF-GIF transcription factor complex
